Valine, leucine and isoleucine degradation - Christiangramia salexigens
KEGG pathway grl00280
Organism: Christiangramia salexigens (Prokaryotes > Bacteria > Bacteroidota > Christiangramia)
Genes are placed on KEGG's reference pathway by orthology. The organism may not use every step.
Class: Metabolism > Amino acid metabolism

Propanoyl-CoA metabolism, propanoyl-CoA => succinyl-CoA (module M00741, partly present)
(1) Propanoyl-CoA => (S)-Methylmalonyl-CoA. ATP + Propanoyl-CoA + HCO3- <=> ADP + Orthophosphate + (S)-Methylmalonyl-CoA (R01859, EC 6.4.1.3). Catalysed by propionyl-CoA carboxylase beta subunit: LPB144_04950.
(2) (S)-Methylmalonyl-CoA <=> (R)-Methylmalonyl-CoA. (R)-Methylmalonyl-CoA <=> (S)-Methylmalonyl-CoA (R02765, EC 5.1.99.1). Catalysed by methylmalonyl-CoA/ethylmalonyl-CoA epimerase: LPB144_10300.
(3) (R)-Methylmalonyl-CoA <=> Succinyl-CoA (R00833, EC 5.4.99.2). Catalysed by methylmalonyl-CoA mutase: LPB144_01220, LPB144_01225.

Further reactions
  L-Leucine <=> 4-Methyl-2-oxopentanoate. L-Leucine + 2-Oxoglutarate <=> 4-Methyl-2-oxopentanoate + L-Glutamate (R01090, EC 2.6.1.42). Catalysed by branched-chain amino acid aminotransferase: LPB144_04320, LPB144_06905.
  4-Methyl-2-oxopentanoate + Thiamin diphosphate => 3-Methyl-1-hydroxybutyl-ThPP. 4-Methyl-2-oxopentanoate + Thiamin diphosphate <=> 3-Methyl-1-hydroxybutyl-ThPP + CO2 (R07601, EC 1.2.4.4). Catalysed by 2-oxoisovalerate dehydrogenase E1 component: LPB144_03590.
  3-Methyl-1-hydroxybutyl-ThPP + Enzyme N6-(lipoyl)lysine <=> [Dihydrolipoyllysine-residue (2-methylpropanoyl)transferase] S-(3-methylbutanoyl)dihydrolipoyllysine + Thiamin diphosphate (R07602, EC 1.2.4.4). Catalysed by 2-oxoisovalerate dehydrogenase E1 component: LPB144_03590.
  Enzyme N6-(dihydrolipoyl)lysine => Enzyme N6-(lipoyl)lysine. Enzyme N6-(dihydrolipoyl)lysine + NAD+ <=> Enzyme N6-(lipoyl)lysine + NADH + H+ (R07618, EC 1.8.1.4). Catalysed by dihydrolipoyl dehydrogenase: LPB144_01505, LPB144_02715.
  3-Methylcrotonyl-CoA => 3-Methylglutaconyl-CoA. ATP + 3-Methylcrotonyl-CoA + HCO3- <=> ADP + Orthophosphate + 3-Methylglutaconyl-CoA (R04138, EC 6.4.1.4). Catalysed by 3-methylcrotonyl-CoA carboxylase beta subunit: LPB144_06055.
  (S)-3-Hydroxy-3-methylglutaryl-CoA => Acetoacetate. (S)-3-Hydroxy-3-methylglutaryl-CoA <=> Acetyl-CoA + Acetoacetate (R01360, EC 4.1.3.4). Catalysed by hydroxymethylglutaryl-CoA lyase: LPB144_00170.
  L-Leucine <=> 4-Methyl-2-oxopentanoate. L-Leucine + H2O + NAD+ <=> 4-Methyl-2-oxopentanoate + Ammonia + NADH + H+ (R01088, EC 1.4.1.9). Catalysed by leucine dehydrogenase: LPB144_00125.
  3-Methyl-2-oxobutanoic acid + Thiamin diphosphate => 2-Methyl-1-hydroxypropyl-ThPP. 3-Methyl-2-oxobutanoic acid + Thiamin diphosphate <=> 2-Methyl-1-hydroxypropyl-ThPP + CO2 (R07599, EC 1.2.4.4). Catalysed by 2-oxoisovalerate dehydrogenase E1 component: LPB144_03590.
  2-Methyl-1-hydroxypropyl-ThPP + Enzyme N6-(lipoyl)lysine <=> [Dihydrolipoyllysine-residue (2-methylpropanoyl)transferase] S-(2-methylpropanoyl)dihydrolipoyllysine + Thiamin diphosphate (R07600, EC 1.2.4.4). Catalysed by 2-oxoisovalerate dehydrogenase E1 component: LPB144_03590.
  (S)-3-Methyl-2-oxopentanoic acid + Thiamin diphosphate => 2-Methyl-1-hydroxybutyl-ThPP. (S)-3-Methyl-2-oxopentanoic acid + Thiamin diphosphate <=> 2-Methyl-1-hydroxybutyl-ThPP + CO2 (R07603, EC 1.2.4.4). Catalysed by 2-oxoisovalerate dehydrogenase E1 component: LPB144_03590.
  Enzyme N6-(lipoyl)lysine + 2-Methyl-1-hydroxybutyl-ThPP => [Dihydrolipoyllysine-residue (2-methylpropanoyl)transferase] S-(2-methylbutanoyl)dihydrolipoyllysine + Thiamin diphosphate. 2-Methyl-1-hydroxybutyl-ThPP + Enzyme N6-(lipoyl)lysine <=> [Dihydrolipoyllysine-residue (2-methylpropanoyl)transferase] S-(2-methylbutanoyl)dihydrolipoyllysine + Thiamin diphosphate (R07604, EC 1.2.4.4). Catalysed by 2-oxoisovalerate dehydrogenase E1 component: LPB144_03590.
  2-Methylacetoacetyl-CoA => Propanoyl-CoA + Acetyl-CoA. Propanoyl-CoA + Acetyl-CoA <=> CoA + 2-Methylacetoacetyl-CoA (R00927, EC 2.3.1.16). Catalysed by acetyl-CoA acyltransferase: LPB144_04635.
  Acetyl-CoA <=> Acetoacetyl-CoA. 2 Acetyl-CoA <=> CoA + Acetoacetyl-CoA (R00238, EC 2.3.1.16, 2.3.1.9). Catalysed by acetyl-CoA C-acetyltransferase: LPB144_03990; acetyl-CoA acyltransferase: LPB144_04635.
  Acetoacetate <=> Acetoacetyl-CoA. Succinyl-CoA + Acetoacetate <=> Succinate + Acetoacetyl-CoA (R00410, EC 2.8.3.5). Catalysed by 3-oxoacid CoA-transferase subunit A: LPB144_10735; 3-oxoacid CoA-transferase subunit B: LPB144_10740.
  L-Valine <=> 3-Methyl-2-oxobutanoic acid. L-Valine + 2-Oxoglutarate <=> 3-Methyl-2-oxobutanoic acid + L-Glutamate (R01214, EC 2.6.1.42). Catalysed by branched-chain amino acid aminotransferase: LPB144_04320, LPB144_06905.
  L-Valine <=> 3-Methyl-2-oxobutanoic acid. L-Valine + H2O + NAD+ <=> 3-Methyl-2-oxobutanoic acid + Ammonia + NADH + H+ (R01434, EC 1.4.1.9). Catalysed by leucine dehydrogenase: LPB144_00125.
  L-Isoleucine <=> (S)-3-Methyl-2-oxopentanoic acid. L-Isoleucine + 2-Oxoglutarate <=> (S)-3-Methyl-2-oxopentanoic acid + L-Glutamate (R02199, EC 2.6.1.42). Catalysed by branched-chain amino acid aminotransferase: LPB144_04320, LPB144_06905.
